RNA biosynthesis > RNA polymerase II-dependent transcription > transcription initiation > SNAP snRNA transcription factor complex > component SNAPC3/SRD2
Durio zibethinus, MapMan bin assignment (PLAZA 5.0)

Identifier: 15.3.3.7.2
Parent bin: RNA biosynthesis > RNA polymerase II-dependent transcription > transcription initiation > SNAP snRNA transcription factor complex

Genes assigned to this bin (4):
Duzib268G1219, Duzib251G0365, Duzib251G0924, Duzib251G0925
